Purine synthesis in Odoribacter laneus YIT 12061
Subsystem of AGORA2 Odoribacter laneus YIT 12061, a genome-scale metabolic model of Odoribacter laneus YIT 12061, version 2.01. It holds 11 reactions and 10 genes.
Reactions are grouped by the subsystem they have in other AGORA2 strains.

reaction | equation | compartment | EC | gene rule | PMID
ADSL1r: adenylsuccinate lyase | N6-(1,2-Dicarboxyethyl)-AMP <=> AMP + Fumarate | cytoplasm | 4.3.2.2 | 742817.3.peg.1165 | -
ADSL2r: adenylosuccinate lyase | (S)-2-[5-Amino-1-(5-phospho-D-ribosyl)imidazole-4-carboxamido]succinate <=> 5-Amino-1-(5-Phospho-D-ribosyl)imidazole-4-carboxamide + Fumarate | cytoplasm | 4.3.2.2 | 742817.3.peg.1165 | -
AICART: Phosphoribosylaminoimidazolecarboxamide Formyltransferase | 10-Formyltetrahydrofolate + 5-Amino-1-(5-Phospho-D-ribosyl)imidazole-4-carboxamide <=> 5-Formamido-1-(5-phospho-D-ribosyl)imidazole-4-carboxamide + 5,6,7,8-Tetrahydrofolate | cytoplasm | 2.1.2.3 | 742817.3.1019_12.peg | -
IMPC: IMP Cyclohydrolase | H2O + IMP <=> 5-Formamido-1-(5-phospho-D-ribosyl)imidazole-4-carboxamide | cytoplasm | 2.1.2.3, 3.5.4.10 | 742817.3.1019_12.peg | -
GLUPRT: Glutamine Phosphoribosyldiphosphate Amidotransferase | L-glutamine + H2O + 5-Phospho-alpha-D-ribose 1-diphosphate => L-glutamate + Diphosphate + 5-Phospho-beta-D-ribosylamine | cytoplasm | 2.4.2.14 | 742817.3.2036.peg or 742817.3.2752.peg | -
PRAGS: phosphoribosylglycinamide synthetase | ATP + Glycine + 5-Phospho-beta-D-ribosylamine => ADP + N1-(5-Phospho-D-ribosyl)glycinamide + H+ + phosphate | cytoplasm | 6.3.4.13 | 742817.3.2149.peg | -
GARFTi: phosphoribosylglycinamide formyltransferase, irreversible | 10-Formyltetrahydrofolate + N1-(5-Phospho-D-ribosyl)glycinamide => N2-Formyl-N1-(5-phospho-D-ribosyl)glycinamide + H+ + 5,6,7,8-Tetrahydrofolate | cytoplasm | 2.1.2.2 | 742817.3.2810_3.peg | -
PRFGS: Phosphoribosylformylglycinamidine Synthase | ATP + N2-Formyl-N1-(5-phospho-D-ribosyl)glycinamide + L-glutamine + H2O => ADP + 2-(Formamido)-N1-(5-phospho-D-ribosyl)acetamidine + L-glutamate + H+ + phosphate | cytoplasm | 6.3.5.3 | 742817.3.389_5_6.peg or 742817.3.389_5_6.peg | -
PRAIS: phosphoribosylaminoimidazole synthase | ATP + 2-(Formamido)-N1-(5-phospho-D-ribosyl)acetamidine => ADP + 5-amino-1-(5-phospho-D-ribosyl)imidazole + 2 H+ + phosphate | cytoplasm | 6.3.3.1 | 742817.3.2153_8.peg | -
AIRC4: Phosphoribosylaminoimidazole carboxylase | 5-amino-1-(5-phospho-D-ribosyl)imidazole + ATP + Bicarbonate => 5-amino-1-(5-phospho-D-ribosyl)imidazole-4-carboxylate + ADP + H+ + phosphate | cytoplasm | 4.1.1.21 | 742817.3.1808_22.peg | -
PRASCSi: phosphoribosylaminoimidazolesuccinocarboxamide synthase | 5-amino-1-(5-phospho-D-ribosyl)imidazole-4-carboxylate + L-aspartate + ATP => (S)-2-[5-Amino-1-(5-phospho-D-ribosyl)imidazole-4-carboxamido]succinate + ADP + H+ + phosphate | cytoplasm | 6.3.2.6 | 742817.3.496_10.peg | -

Genes: 742817.3.peg.1165, 742817.3.1019_12.peg, 742817.3.1808_22.peg, 742817.3.2810_3.peg, 742817.3.2036.peg, 742817.3.2752.peg, 742817.3.2149.peg, 742817.3.2153_8.peg, 742817.3.496_10.peg, 742817.3.389_5_6.peg